1-deoxy-D-xylulose 5-phosphate biosynthesis in Hyphomicrobium album

Class: Metabolic intermediate biosynthesis. Proteins placed by automatic annotation (unreviewed entries).

Sub-pathway: 1-deoxy-D-xylulose 5-phosphate from D-glyceraldehyde 3-phosphate and pyruvate
Step 1 of 1: 1-deoxy-D-xylulose-5-phosphate synthase (EC 2.2.1.7). Genes: dxs (GIW81_16360, A0A6I3KN84)
  D-glyceraldehyde 3-phosphate + pyruvate + H(+) = 1-deoxy-D-xylulose 5-phosphate + CO2 [RHEA:12605]
